EMBL GEMs Thermovenabulum gondwanense R270: Energy Metabolism
Organism: Thermovenabulum gondwanense R270
6 reactions and 11 genes.
The model file names no subsystems; reactions are grouped by the subsystem or pathway that their identifiers have in BiGG, VMH, KEGG or MetaCyc, so a group may be only a fragment of its pathway.

- 2 Fe3+ [extracellular space] + Ubiquinol [cytosol] => 2 Fe2+ [extracellular space] + 2 H+ [extracellular space] + Ubiquinone [cytosol]. Quinon:iron(III) oxidoreductase, no gene assigned.
- 3 H+ + NADH + Ferredoxin (reduced form 4:2) => 2 H2 + NAD+ + Ferredoxin (oxidized form 4:2) in the cytosol. Ferredoxin NADH linked hydrogenase, encoded by WP_068747503.1 and WP_068747595.1 and WP_068748227.1.
- FADH2 + 2 NAD+ + Ferredoxin (reduced form 4:2) <=> FAD + 2 NADH + Ferredoxin (oxidized form 4:2) in the cytosol. NAD:FAD oxidoreductase, encoded by WP_068749034.1 and WP_068749035.1.
- 3 H+ [cytosol] + NADH [cytosol] + Ubiquinone [cytosol] => NAD+ [cytosol] + 2 H+ [extracellular space] + Ubiquinol [cytosol]. NADH dehydrogenase, encoded by WP_068747321.1 or WP_068748961.1 or WP_083947447.1.
- NADH + 2 Rubredoxin oxidized => H+ + NAD+ + 2 Rubredoxin reduced in the cytosol. Rubredoxin oxidoreductase, encoded by (WP_068747366.1 and WP_068749252.1) or (WP_068748602.1 and WP_068749252.1).
- 4 H+ + O2 + 4 Rubredoxin reduced => 2 H2O + 4 Rubredoxin oxidized in the cytosol. Rubredoxin oxygen reductase, no gene assigned.